Hexose metabolism in Sphingomonas alpina

Class: Carbohydrate metabolism. Proteins placed by automatic annotation (unreviewed entries).

Member: aldose 1-epimerase (EC 5.1.3.3). Genes: H3Z74_00285 (A0A7H0LJ87)
  alpha-D-glucose = beta-D-glucose [RHEA:10264]
